Cellular respiration > oxidative phosphorylation > NADH dehydrogenase complex > non-core modules > beta subcomplex > component NDUFB11
Helianthus annuus, MapMan bin assignment (PLAZA 5.0)

Identifier: 2.4.1.4.2.9
Parent bin: Cellular respiration > oxidative phosphorylation > NADH dehydrogenase complex > non-core modules > beta subcomplex

Genes assigned to this bin (2):
- HanXRQChr10g0294281
- HanXRQChr13g0391011
